LPS core biosynthesis in Flavobacterium alvei

Class: Bacterial outer membrane biogenesis. Proteins placed by automatic annotation (unreviewed entries).

Member: lipid IVA 3-deoxy-D-manno-octulosonic acid transferase (EC 2.4.99.12). Genes: C3L50_03020 (A0A2S5AG10)
  lipid IVA (E. coli) + CMP-3-deoxy-beta-D-manno-octulosonate = alpha-Kdo-(2->6)-lipid IVA (E. coli) + CMP + H(+) [RHEA:28066]
